Lipopolysaccharide biosynthesis - Alnus glutinosa (common alder)
KEGG pathway aglu00540
Organism: Alnus glutinosa (common alder) (Eukaryotes > Plants > Eudicots > Birch family)
The steps and any description are KEGG's general ones. This genome's genes are matched to them by orthology.
Class: Metabolism > Glycan biosynthesis and metabolism

KDO2-lipid A biosynthesis, Raetz pathway, LpxL-LpxM type (module M00060, partly present)
(1) UDP-N-acetyl-alpha-D-glucosamine => UDP-3-O-(3-hydroxytetradecanoyl)-N-acetylglucosamine. (3R)-3-Hydroxytetradecanoyl-[acyl-carrier protein] + UDP-N-acetyl-alpha-D-glucosamine <=> Acyl-carrier protein + UDP-3-O-(3-hydroxytetradecanoyl)-N-acetylglucosamine (R04567, EC 2.3.1.129). Catalysed by UDP-N-acetylglucosamine acyltransferase: 133857280.
(2) UDP-3-O-(3-hydroxytetradecanoyl)-N-acetylglucosamine => UDP-3-O-(3-hydroxytetradecanoyl)-D-glucosamine. UDP-3-O-(3-hydroxytetradecanoyl)-N-acetylglucosamine + H2O <=> UDP-3-O-(3-hydroxytetradecanoyl)-D-glucosamine + Acetate (R04587, EC 3.5.1.108). Catalysed by UDP-3-O-[3-hydroxymyristoyl] N-acetylglucosamine deacetylase: 133858698.
(3) UDP-3-O-(3-hydroxytetradecanoyl)-D-glucosamine => UDP-2,3-bis(3-hydroxytetradecanoyl)glucosamine. UDP-3-O-(3-hydroxytetradecanoyl)-D-glucosamine + (3R)-3-Hydroxytetradecanoyl-[acyl-carrier protein] <=> UDP-2,3-bis(3-hydroxytetradecanoyl)glucosamine + Acyl-carrier protein (R04550, EC 2.3.1.191). Catalysed by UDP-3-O-[3-hydroxymyristoyl] glucosamine N-acyltransferase: 133868241, 133869703.
(4) UDP-2,3-bis(3-hydroxytetradecanoyl)glucosamine => Lipid X. Reaction R04549. No gene is listed for this step.
(5) UDP-2,3-bis(3-hydroxytetradecanoyl)glucosamine + Lipid X => Lipid A disaccharide. UDP-2,3-bis(3-hydroxytetradecanoyl)glucosamine + Lipid X <=> UDP + Lipid A disaccharide (R04606, EC 2.4.1.182). Catalysed by lipid-A-disaccharide synthase: 133860866.
(6) Lipid A disaccharide => 2,3,2'3'-Tetrakis(3-hydroxytetradecanoyl)-D-glucosaminyl-1,6-beta-D-glucosamine 1,4'-bisphosphate. ATP + Lipid A disaccharide <=> ADP + 2,3,2'3'-Tetrakis(3-hydroxytetradecanoyl)-D-glucosaminyl-1,6-beta-D-glucosamine 1,4'-bisphosphate (R04657, EC 2.7.1.130). Catalysed by tetraacyldisaccharide 4'-kinase: 133874905.
(7) 2,3,2'3'-Tetrakis(3-hydroxytetradecanoyl)-D-glucosaminyl-1,6-beta-D-glucosamine 1,4'-bisphosphate => 3-Deoxy-D-manno-octulosonyl-lipid IV(A). 2,3,2'3'-Tetrakis(3-hydroxytetradecanoyl)-D-glucosaminyl-1,6-beta-D-glucosamine 1,4'-bisphosphate + CMP-3-deoxy-D-manno-octulosonate <=> 3-Deoxy-D-manno-octulosonyl-lipid IV(A) + CMP (R04658, EC 2.4.99.12). Catalysed by 3-deoxy-D-manno-octulosonic-acid transferase: 133872341.
(8) 3-Deoxy-D-manno-octulosonyl-lipid IV(A) => KDO2-lipid IVA. 3-Deoxy-D-manno-octulosonyl-lipid IV(A) + CMP-3-deoxy-D-manno-octulosonate <=> KDO2-lipid IVA + CMP (R05074, EC 2.4.99.13). Catalysed by 3-deoxy-D-manno-octulosonic-acid transferase: 133872341.
(9) KDO2-lipid IVA => Lauroyl-KDO2-lipid IV(A). Reaction R05146. No gene is listed for this step.
(10) Lauroyl-KDO2-lipid IV(A) => KDO2-lipid A. Reaction R05075. No gene is listed for this step.

Further reactions
3-Deoxy-D-manno-octulosonyl-lipid IV(A) + CMP-3-deoxy-D-manno-octulosonate <=> Di[3-deoxy-D-manno-octulosonyl]-lipid IV(A) + CMP (R06285, EC 2.4.99.13). Catalysed by 3-deoxy-D-manno-octulosonic-acid transferase: 133872341.
